A KEGG organism pathway
Organism: Aminobacter aminovorans (Prokaryotes > Bacteria > Alphaproteobacteria > Aminobacter)
The steps and any description are KEGG's general ones. This genome's genes are matched to them by orthology.

Reaction sequence 1
Step 1: Phosphatidylethanolamine => Phosphatidyl-N-methylethanolamine. S-Adenosyl-L-methionine + Phosphatidylethanolamine <=> S-Adenosyl-L-homocysteine + Phosphatidyl-N-methylethanolamine (R02056, EC 2.1.1.17). Catalysed by phosphatidylethanolamine/phosphatidyl-N-methylethanolamine N-methyltransferase: AA2016_0729, AA2016_2580, AA2016_5402.
Step 2: Phosphatidyl-N-methylethanolamine => Phosphatidyl-N-dimethylethanolamine. S-Adenosyl-L-methionine + Phosphatidyl-N-methylethanolamine <=> S-Adenosyl-L-homocysteine + Phosphatidyl-N-dimethylethanolamine (R03424, EC 2.1.1.71). Catalysed by phosphatidylethanolamine/phosphatidyl-N-methylethanolamine N-methyltransferase: AA2016_0729, AA2016_2580, AA2016_5402.
Step 3: Phosphatidyl-N-dimethylethanolamine => Phosphatidylcholine. S-Adenosyl-L-methionine + Phosphatidyl-N-dimethylethanolamine <=> S-Adenosyl-L-homocysteine + Phosphatidylcholine (R01320, EC 2.1.1.71). Catalysed by phosphatidylethanolamine/phosphatidyl-N-methylethanolamine N-methyltransferase: AA2016_0729, AA2016_2580, AA2016_5402.

Reaction sequence 2
Step 1: Phosphatidate => CDP-diacylglycerol. CTP + Phosphatidate <=> Diphosphate + CDP-diacylglycerol (R01799, EC 2.7.7.41). Catalysed by phosphatidate cytidylyltransferase: AA2016_3817.
Step 2: CDP-diacylglycerol => Phosphatidylserine. CDP-diacylglycerol + L-Serine <=> CMP + Phosphatidylserine (R01800, EC 2.7.8.8). Catalysed by CDP-diacylglycerol---serine O-phosphatidyltransferase: AA2016_4557.
Step 3: Phosphatidylserine => Phosphatidylethanolamine. Phosphatidylserine <=> Phosphatidylethanolamine + CO2 (R02055, EC 4.1.1.65). Catalysed by phosphatidylserine decarboxylase: AA2016_4558.

Further reactions
  1,2-Diacyl-sn-glycerol => Phosphatidate. ATP + 1,2-Diacyl-sn-glycerol <=> ADP + Phosphatidate (R02240, EC 2.7.1.107). Catalysed by diacylglycerol kinase (ATP): AA2016_3897.
  1,2-Diacyl-sn-glycerol => Diacylglycerylhomoserine. 1,2-Diacyl-sn-glycerol + S-Adenosyl-L-methionine <=> Diacylglycerylhomoserine + 5'-Methylthioadenosine (R09072). Catalysed by S-adenosylmethionine-diacylglycerol 3-amino-3-carboxypropyl transferase: AA2016_2791.
  Diacylglycerylhomoserine => Diacylglyceryl-N,N,N-trimethylhomoserine. Diacylglycerylhomoserine + 3 S-Adenosyl-L-methionine <=> Diacylglyceryl-N,N,N-trimethylhomoserine + 3 S-Adenosyl-L-homocysteine (R09073). Catalysed by S-adenosylmethionine-diacylgycerolhomoserine-N-methlytransferase: AA2016_2790.
  Phosphatidylcholine => 2-Acyl-sn-glycero-3-phosphocholine. Phosphatidylcholine + H2O <=> 2-Acyl-sn-glycero-3-phosphocholine + Fatty acid (R01316, EC 3.1.1.32). Catalysed by cGAMP-activated phospholipase: AA2016_6304.
  sn-Glycero-3-phosphocholine => sn-Glycerol 3-phosphate + Choline. sn-Glycero-3-phosphocholine + H2O <=> Choline + sn-Glycerol 3-phosphate (R01030, EC 3.1.4.46). Catalysed by glycerophosphoryl diester phosphodiesterase: AA2016_3459, AA2016_4020.
  sn-Glycerol 3-phosphate <=> Glycerone phosphate. sn-Glycerol 3-phosphate + NAD+ <=> Glycerone phosphate + NADH + H+ (R00842, EC 1.1.1.94). Catalysed by glycerol-3-phosphate dehydrogenase (NAD(P)+): AA2016_1032.
  1-Acyl-sn-glycerol 3-phosphate => Phosphatidate. Phosphatidate + CoA <=> 1-Acyl-sn-glycerol 3-phosphate + Acyl-CoA (R02241, EC 2.3.1.51). Catalysed by 1-acyl-sn-glycerol-3-phosphate acyltransferase: AA2016_1739.
  sn-Glycerol 3-phosphate <=> Glycerone phosphate. sn-Glycerol 3-phosphate + NADP+ <=> Glycerone phosphate + NADPH + H+ (R00844, EC 1.1.1.94). Catalysed by glycerol-3-phosphate dehydrogenase (NAD(P)+): AA2016_1032.
  sn-Glycerol 3-phosphate <=> Glycerone phosphate. sn-Glycerol 3-phosphate + FAD <=> Glycerone phosphate + FADH2 (R00848, EC 1.1.5.3). Catalysed by glycerol-3-phosphate dehydrogenase: AA2016_1840, AA2016_4141, AA2016_5862, AA2016_6446.
  sn-Glycerol 3-phosphate => 1-Acyl-sn-glycerol 3-phosphate. Acyl phosphate + sn-Glycerol 3-phosphate <=> 1-Acyl-sn-glycerol 3-phosphate + Orthophosphate (R12241, EC 2.3.1.275). Catalysed by acyl phosphate:glycerol-3-phosphate acyltransferase: AA2016_3855.
  Phosphatidylserine => 2-Acyl-sn-glycero-3-phosphoserine. Phosphatidylserine + H2O <=> 2-Acyl-sn-glycero-3-phosphoserine + Fatty acid (R04034, EC 3.1.1.32). Catalysed by cGAMP-activated phospholipase: AA2016_6304.
  sn-Glycero-3-phosphoethanolamine => Ethanolamine + sn-Glycerol 3-phosphate. sn-Glycero-3-phosphoethanolamine + H2O <=> Ethanolamine + sn-Glycerol 3-phosphate (R01470, EC 3.1.4.46). Catalysed by glycerophosphoryl diester phosphodiesterase: AA2016_3459, AA2016_4020.
  Phosphatidylethanolamine => 2-Acyl-sn-glycero-3-phosphoethanolamine. Phosphatidylethanolamine + H2O <=> 2-Acyl-sn-glycero-3-phosphoethanolamine + Fatty acid (R02054, EC 3.1.1.32). Catalysed by cGAMP-activated phospholipase: AA2016_6304.
  2-Acyl-sn-glycero-3-phosphoethanolamine => Phosphatidylethanolamine. Acyl-[acyl-carrier protein] + 2-Acyl-sn-glycero-3-phosphoethanolamine <=> Acyl-carrier protein + Phosphatidylethanolamine (R04864, EC 2.3.1.40). Catalysed by acyl-[acyl-carrier-protein]-phospholipid O-acyltransferase / long-chain-fatty-acid--[acyl-carrier-protein] ligase: AA2016_4556.
  CDP-diacylglycerol => Phosphatidylglycerophosphate. CDP-diacylglycerol + sn-Glycerol 3-phosphate <=> CMP + Phosphatidylglycerophosphate (R01801, EC 2.7.8.5). Catalysed by CDP-diacylglycerol---glycerol-3-phosphate 3-phosphatidyltransferase: AA2016_4499.
  CDP-diacylglycerol + Phosphatidylglycerol => Cardiolipin. Phosphatidylglycerol + CDP-diacylglycerol <=> Cardiolipin + CMP (R02030, EC 2.7.8.41). Catalysed by cardiolipin synthase (CMP-forming): AA2016_4454.
  Phosphatidylglycerol => Cardiolipin. 2 Phosphatidylglycerol <=> Cardiolipin + Glycerol (R07390, EC 2.7.8.-). Catalysed by cardiolipin synthase A/B: AA2016_0902.
  Phosphatidylglycerol => Cardiolipin. Phosphatidylglycerol + Phosphatidylethanolamine <=> Cardiolipin + Ethanolamine (R11062, EC 2.7.8.-). Catalysed by cardiolipin synthase C: AA2016_0861, AA2016_5231.
  CDP-diacylglycerol => Phosphatidylcholine. CDP-diacylglycerol + Choline <=> CMP + Phosphatidylcholine (R05794, EC 2.7.8.24). Catalysed by phosphatidylcholine synthase: AA2016_3694.

Other genes on the map
  AA2016_2013: hypothetical protein [K01048; EC 3.1.1.5]

Compounds on the reference map, across all species
Acyl-CoA; L-Serine; Acetaldehyde; sn-Glycerol 3-phosphate; Glycerone phosphate; Choline; Phosphatidylcholine; Ethanolamine; CDP-diacylglycerol; CDP-choline; Phosphatidylglycerol; Ethanolamine phosphate; Phosphatidylethanolamine; Phosphatidate; CDP-glycerol; CDP-ethanolamine; Choline phosphate; sn-Glycerol 1-phosphate; 1,2-Diacyl-sn-glycerol; sn-Glycero-3-phosphocholine; 1-Acyl-sn-glycerol 3-phosphate; 1-Phosphatidyl-D-myo-inositol; N-Methylethanolamine phosphate; sn-Glycero-3-phosphoethanolamine; Phosphatidyl-N-methylethanolamine; Acetylcholine; Phosphatidylserine; Acylglycerone phosphate; 1-Acylglycerophosphoinositol; L-Serine-phosphoethanolamine; Phosphatidylglycerophosphate; 2-Acyl-sn-glycerol 3-phosphate; 1-Acyl-sn-glycero-3-phosphocholine; 2-Acyl-sn-glycero-3-phosphocholine; Phosphatidyl-N-dimethylethanolamine; 1-Acyl-sn-glycero-3-phosphoethanolamine; 3-(O-Geranylgeranyl)-sn-glycerol 1-phosphate; 2,3-Bis-(O-geranylgeranyl)-sn-glycerol 1-phosphate; 2-Acyl-sn-glycero-3-phosphoethanolamine; 2-Acyl-sn-glycero-3-phosphoserine; Aminoacyl-phosphatidylglycerol; Cardiolipin; Triethanolamine; Diethanolamine; Phosphodimethylethanolamine; CDP-2,3-bis-(O-geranylgeranyl)-sn-glycerol; 1-Acyl-sn-glycero-3-phosphoserine; 1-Acyl-sn-glycero-3-phosphoglycerol; Monolysocardiolipin; Diacylglycerylhomoserine; Diacylglyceryl-N,N,N-trimethylhomoserine; 2,3-Bis-(O-geranylgeranyl)-sn-glycero-1-phospho-L-serine; 2,3-Bis-(O-phytanyl)-sn-glycerol 1-phosphate; Heptaprenylglyceryl phosphate; Heptaprenylglycerol; Diacetylheptaprenylglycerol

Name of this pathway: Glycerophospholipid metabolism - Aminobacter aminovorans
KEGG pathway aak00564
Class: Metabolism > Lipid metabolism

Modules complete in this genome
  Phosphatidylcholine (PC) biosynthesis, PE => PC (M00091)
  Phosphatidylethanolamine (PE) biosynthesis, PA => PS => PE (M00093)

Related pathways
  Glycolysis / Gluconeogenesis; Glycine, serine and threonine metabolism; Glycerolipid metabolism; Inositol phosphate metabolism; Pyruvate metabolism
